A KEGG organism pathway
Organism: Columba livia (rock pigeon) (Eukaryotes > Animals > Birds > other Neoaves)
Projected from a reference pathway through KEGG orthologs, so not all of it need apply to this organism.

[Genes]
  s-rRNA: S-rRNA [K26191]
  l-rRNA: L-rRNA [K26192]
  RPSA (102094832): 40S ribosomal protein SA [K02998]
  RPS2 (102089588): LOW QUALITY PROTEIN: 40S ribosomal protein S2 [K02981]
  RPS3 (102088488): 40S ribosomal protein S3 [K02985]
  RPS3A (102086649): 40S ribosomal protein S3a [K02984]
  RPS4X (102091224): 40S ribosomal protein S4 [K02987]
  102099056: 40S ribosomal protein S5 [K02989]
  RPS6 (102093396): 40S ribosomal protein S6 [K02991]
  RPS7 (102096139): 40S ribosomal protein S7 [K02993]
  RPS8 (102090709): 40S ribosomal protein S8 [K02995]
  RPS10 (102097549): 40S ribosomal protein S10 [K02947]
  RPS11 (102094672): 40S ribosomal protein S11 [K02949]
  RPS12 (102093581): 40S ribosomal protein S12 [K02951]
  RPS13 (102097501): 40S ribosomal protein S13 [K02953]
  RPS14 (102095389): LOW QUALITY PROTEIN: 40S ribosomal protein S14 [K02955]
  RPS15 (102094003): 40S ribosomal protein S15 [K02958]
  RPS15A (102095216): 40S ribosomal protein S15a [K02957]
  RPS16 (102084057): 40S ribosomal protein S16 [K02960]
  RPS17 (102091349): 40S ribosomal protein S17 [K02962]
  RPS20 (102089312): 40S ribosomal protein S20 [K02969]
  RPS21 (102092450): 40S ribosomal protein S21 [K02971]
  RPS23 (102093708): 40S ribosomal protein S23 [K02973]
  RPS24 (102091115): 40S ribosomal protein S24 isoform X1 [K02974]
  RPS27L (102087023): 40S ribosomal protein S27-like [K02978]
  RPS27 (102095045): 40S ribosomal protein S27 [K02978]
  RPS27A (102086437): ubiquitin-40S ribosomal protein S27a [K02977]
  RPS29 (102088554): 40S ribosomal protein S29 [K02980]
  RACK1 (102087492): receptor of activated protein [K14753]

Name of this pathway: Ribosome - Columba livia (rock pigeon)
KEGG pathway clv03010
Class: Genetic Information Processing > Translation
